One subsystem of EMBL GEMs Fervidicola ferrireducens Y170, a genome-scale metabolic model of Fervidicola ferrireducens Y170: 56 reactions and 52 genes.
The model file names no subsystems; reactions are grouped by the subsystem or pathway that their identifiers have in BiGG, VMH, KEGG or MetaCyc, so a group may be only a fragment of its pathway.

reaction | equation | compartment | EC | gene rule | PMID
Arbutin 6-phosphate glucohydrolase | Arbutin 6-phosphate + H2O -> D-Glucose 6-phosphate + Hydroquinone | cytosol | 3.2.1.86 | WP_066351630.1 or WP_066353552.1 | -
Phosphoglucomutase | D-Glucose 1-phosphate <-> D-Glucose 6-phosphate | cytosol | 5.4.2.5 | WP_066353318.1 or WP_066353665.1 | -
N-acetylmuramate 6-phosphate hydrolase | N-acetylmuramate 6-phosphate + H2O -> N-Acetyl-D-glucosamine 6-phosphate + D-Lactate | cytosol | 4.2.1.126 | WP_066351632.1 | -
N-acetylglucosamine-6-phosphate deacetylase | N-Acetyl-D-glucosamine 6-phosphate + H2O -> Acetate + D-Glucosamine 6-phosphate | cytosol | 3.5.1.25 | WP_066354982.1 | -
Glucosamine-6-phosphate deaminase | D-Glucosamine 6-phosphate + H2O -> D-Fructose 6-phosphate + Ammonium | cytosol | 3.5.99.6 | WP_066354986.1 | -
Mannitol-1-phosphate 5-dehydrogenase | D-Mannitol 1-phosphate + NAD+ <-> D-Fructose 6-phosphate + H+ + NADH | cytosol | 1.1.1.17 | WP_066352440.1 | -
Mannose-6-phosphate isomerase | D-Mannose 6-phosphate <-> D-Fructose 6-phosphate | cytosol | 5.3.1.8 | WP_066351463.1 | -
N-acetylmannosamine 6-phosphate epimerase | N-Acetyl-D-mannosamine 6-phosphate <-> N-Acetyl-D-glucosamine 6-phosphate | cytosol | 5.1.3.9 | - | -
Allantoate amidohydrolase | Allantoate + 2 H+ + 2 H2O -> CO2 + 2 Ammonium + (-)-Ureidoglycolate | cytosol | 3.5.3.9 | WP_066354976.1 | -
Altronate hydrolase | D-Altronate -> 2-Dehydro-3-deoxy-D-gluconate + H2O | cytosol | 4.2.1.7 | WP_066353930.1 or WP_066353976.1 | -
N-acetyl-D-mannosamine kinase | N-Acetyl-D-mannosamine + ATP -> N-Acetyl-D-mannosamine 6-phosphate + ADP + H+ | cytosol | 2.7.1.60 | WP_066351308.1 | -
L-fucose isomerase | D Arabinose <-> D-Ribulose | cytosol | 5.3.1.3 | WP_066354608.1 | -
6-phospho-beta-glucosidase | H2O + 6pgg c -> D-Glucose 6-phosphate + D-Glucose | cytosol | - | WP_066351630.1 | -
Butyraldehyde:ferredoxin oxidoreductase | Butanal + H2O + Ferredoxin (oxidized form 4:2) <-> Butyrate (n-C4:0) + 3 H+ + Ferredoxin (reduced form 4:2) | cytosol | - | WP_066353688.1 | -
Pyruvate synthase | 2-Oxobutanoate + CoA + Ferredoxin (oxidized form 4:2) <-> CO2 + H+ + Propanoyl-CoA + Ferredoxin (reduced form 4:2) | cytosol | - | WP_066351316.1 and WP_066351318.1 and WP_066351323.1 and WP_066351325.1 | -
4-methyl-2-oxopentaoate dehydrogenase (ferredoxin) | 4-Methyl-2-oxopentanoate + CoA + Ferredoxin (oxidized form 4:2) <-> CO2 + H+ + Isovaleryl-CoA + Ferredoxin (reduced form 4:2) | cytosol | - | WP_066351316.1 and WP_066351318.1 and WP_066351323.1 and WP_066351325.1 | -
3-methyl-2-oxobutanoate dehydrogenase (ferredoxin) | 3-Methyl-2-oxobutanoate + CoA + Ferredoxin (oxidized form 4:2) <-> CO2 + H+ + Isobutyryl-CoA + Ferredoxin (reduced form 4:2) | cytosol | - | WP_066351316.1 and WP_066351318.1 and WP_066351323.1 and WP_066351325.1 | -
3-methyl-2-oxopentanoate dehydrogenase (ferredoxin) | (S)-3-Methyl-2-oxopentanoate + CoA + Ferredoxin (oxidized form 4:2) <-> CO2 + H+ + 2-Methylbutanoyl-CoA + Ferredoxin (reduced form 4:2) | cytosol | - | WP_066351316.1 and WP_066351318.1 and WP_066351323.1 and WP_066351325.1 | -
Phosphate acetyltransferase | Phosphate + Propanoyl-CoA -> CoA + Propanoyl phosphate | cytosol | 2.3.1.8 | - | -
Propionate kinase | ADP + Propanoyl phosphate <-> ATP + Propionate (n-C3:0) | cytosol | 2.7.2.15 | WP_066353225.1 | -
Acetate-CoA ligase (ADP-forming) | ATP + CoA + Propionate (n-C3:0) -> ADP + Phosphate + Propanoyl-CoA | cytosol | 6.2.1.13 | - | -
3,5-cyclic-nucleotide phosphodiesterase | H2O + Cyclic diguanosine monophosphate -> H+ + 5-Phosphoguanylyl(3->5)guanosine | cytosol | - | WP_066351528.1 or WP_066352139.1 or WP_066353137.1 or WP_066353482.1 or WP_066355193.1 or WP_066355612.1 | -
Diacetylchitobiose-6-phosphate hydrolase | Diacetylchitobiose-6-phosphate + H2O -> N-Acetyl-D-glucosamine + N-Acetyl-D-glucosamine 6-phosphate | cytosol | - | - | -
2,4-dihydroxyhept-2-ene-1,7-dioic acid aldolase | 2,4-Dihydroxyhept-2-enedioate -> Pyruvate + Succinic semialdehyde | cytosol | 4.1.2.52 | - | -
Beta-fructofuranosidase | H2O + Sucrose 6-phosphate -> D-Fructose + D-Glucose 6-phosphate | cytosol | 3.2.1.26 | WP_066354325.1 | -
Hexokinase (D-fructose:ATP) | ATP + D-Fructose -> ADP + D-Fructose 6-phosphate + H+ | cytosol | 2.7.1.4 | - | -
Galactitol-1-phosphate dehydrogenase | Galactitol 1-phosphate + NAD+ <-> H+ + NADH + D-Tagatose 6-phosphate | cytosol | 1.1.1.251, 1.1.1. | - | -
Phosphofructokinase | ATP + D-Tagatose 6-phosphate -> ADP + H+ + D-Tagatose 1,6-biphosphate | cytosol | 2.7.1.56 | WP_066351250.1 | -
Tagatose-bisphosphate aldolase | D-Tagatose 1,6-biphosphate <-> Dihydroxyacetone phosphate + Glyceraldehyde 3-phosphate | cytosol | 4.1.2.40 | - | -
Alkaline phosphatase | Dihydroxyacetone phosphate + H2O -> Dihydroxyacetone + Phosphate | cytosol | 3.1.3.2 | WP_066353006.1 | -
Dihydroxyacetone phosphotransferase | Dihydroxyacetone + Phosphoenolpyruvate -> Dihydroxyacetone phosphate + Pyruvate | cytosol | 2.7.1.121 | WP_066351259.1 and WP_066353351.1 and WP_066353352.1 and WP_066353353.1 and WP_066354321.1 | -
Glycerol-3-phosphate dehydrogenase (NADP) | Glycerol 3-phosphate + NADP+ <-> Dihydroxyacetone phosphate + H+ + NADPH | cytosol | 1.1.1.94 | WP_066355217.1 | -
Glycerol dehydrogenase | Glycerol + NAD+ -> Dihydroxyacetone + H+ + NADH | cytosol | 1.1.1.6 | WP_066353940.1 | -
Glycerol kinase | ATP + Glycerol -> ADP + Glycerol 3-phosphate + H+ | cytosol | 2.7.1.30 | WP_066353358.1 | -
Glucuronate isomerase (D-galacturonate) | D-Galacturonate <-> D-Tagaturonate | cytosol | 5.3.1.12 | - | -
Tagaturonate reductase | D-Altronate + NAD+ <-> H+ + NADH + D-Tagaturonate | cytosol | 1.1.1.58 | - | -
Hydroxypyruvate reductase (NADPH) | H+ + Hydroxypyruvate + NADPH -> (R)-Glycerate + NADP+ | cytosol | 1.1.1.81 | - | -
Ketoinositol reductase | Myo-Inositol + NADP+ <-> H+ + NADPH + 2-Inosose | cytosol | - | WP_066355459.1 | -
Lacaldehyde reductase (S-propane-1,2-diol forming) | H+ + L-Lactaldehyde + NADH <-> (S)-Propane-1,2-diol + NAD+ | cytosol | 1.1.1.77 | WP_066353805.1 | -
Methylmalonyl-CoA mutase | Succinyl-CoA -> (R)-Methylmalonyl-CoA | cytosol | 5.4.99.2 | WP_066353402.1 and WP_066353403.1 | -
Methylmalonyl-CoA epimerase | (R)-Methylmalonyl-CoA <-> (S)-Methylmalonyl-CoA | cytosol | 5.1.99.1 | WP_066353400.1 | -
Methylmalonyl-CoA decarboxylase | H+ + (S)-Methylmalonyl-CoA -> CO2 + Propanoyl-CoA | cytosol | 4.1.1.9 | - | -
2-Oxobutanoate formate lyase | 2-Oxobutanoate + CoA -> Formate + Propanoyl-CoA | cytosol | 2.3.1.54 | (WP_066352899.1 and WP_066353706.1) or (WP_066354639.1 and WP_066354670.1) | -
Phenylacetate-CoA ligase | ATP + CoA + Phenylacetic acid -> AMP + Phenylacetyl-CoA + Diphosphate | cytosol | 6.2.1.30 | WP_066355392.1 | -
Phosphomannomutase | D-Mannose 1-phosphate <-> D-Mannose 6-phosphate | cytosol | 5.4.2.8 | WP_066351337.1 | -
Propanal:ferredoxin oxidoreductase | H2O + Propanal + Ferredoxin (oxidized form 4:2) -> 3 H+ + Propionate (n-C3:0) + Ferredoxin (reduced form 4:2) | cytosol | - | WP_066353688.1 | -
Phosphopentomutase | Alpha-D-Ribose 1-phosphate <-> Alpha-D-Ribose 5-phosphate | cytosol | 5.4.2, 5.4.2.2, 5.4.2.7 | WP_066353000.1 | -
Phosphopentomutase 2 (deoxyribose) | 2-Deoxy-D-ribose 1-phosphate <-> 2-Deoxy-D-ribose 5-phosphate | cytosol | 5.4.2.7 | WP_066353000.1 | -
Deoxyribose-phosphate aldolase | 2-Deoxy-D-ribose 5-phosphate -> Acetaldehyde + Glyceraldehyde 3-phosphate | cytosol | 4.1.2.4 | WP_066353651.1 | -
Acetaldehyde:ferredoxin oxidoreductase | Acetaldehyde + H2O + Ferredoxin (oxidized form 4:2) -> Acetate + 3 H+ + Ferredoxin (reduced form 4:2) | cytosol | - | WP_066353688.1 | -
Ribokinase | ATP + D-Ribose -> ADP + H+ + Alpha-D-Ribose 5-phosphate | cytosol | 2.7.1.15 | - | -
Sucrose hydrolyzing enzyme | H2O + Sucrose -> D-Fructose + D-Glucose | cytosol | 3.2.1.48 | WP_066354325.1 | -
UDPglucose 4-epimerase | UDPglucose <-> UDPgalactose | cytosol | 5.1.3.2 | WP_066352931.1 | -
L-xylulokinase | ATP + L-Xylulose -> ADP + H+ + L-Xylulose 5-phosphate | cytosol | 2.7.1.53 | - | -
L-xylulose 5-phosphate 3-epimerase | L-Xylulose 5-phosphate -> L-Ribulose 5-phosphate | cytosol | 5.1.3.22 | - | -
L-ribulose-phosphate 4-epimerase | L-Ribulose 5-phosphate <-> D-Xylulose 5-phosphate | cytosol | 5.1.3.4 | WP_083515004.1 | -

Genes: WP_066351630.1, WP_066353552.1, WP_066353688.1, WP_066351632.1, WP_066354982.1, WP_066353006.1, WP_066354976.1, WP_066353930.1, WP_066353976.1, WP_066351308.1, WP_066354608.1, WP_066351528.1, WP_066352139.1, WP_066353137.1, WP_066353482.1, WP_066355193.1, WP_066355612.1, WP_066351259.1, WP_066353351.1, WP_066353352.1, WP_066353353.1, WP_066354321.1, WP_066353651.1, WP_066354325.1, WP_066355217.1, WP_066354986.1, WP_066353940.1, WP_066353358.1, WP_066355459.1, WP_066353805.1, WP_066352440.1, WP_066351463.1, WP_066353400.1, WP_066353402.1, WP_066353403.1, WP_066352899.1, WP_066353706.1, WP_066354639.1, WP_066354670.1, WP_066355392.1, WP_066351250.1, WP_066353318.1, WP_066353665.1, WP_066351337.1, WP_066351316.1, WP_066351318.1, WP_066351323.1, WP_066351325.1, WP_066353225.1, WP_066353000.1, WP_083515004.1, WP_066352931.1

Subsystem: Alternate Carbon Metabolism